Organism: Perca flavescens. Proteins placed by automatic annotation (unreviewed entries).

Sub-pathway: L-glutamate 5-semialdehyde from L-glutamate
Step 2 of 2: glutamate-5-semialdehyde dehydrogenase (EC 1.2.1.41); glutamate 5-kinase (EC 2.7.2.11). Genes: EPR50_G00213390 (A0A484C229), EPR50_G00176140 (A0A484CGL2)
  L-glutamate 5-semialdehyde + phosphate + NADP(+) = L-glutamyl 5-phosphate + NADPH + H(+) [RHEA:19541]
  L-glutamate + ATP = L-glutamyl 5-phosphate + ADP [RHEA:14877]

Sub-pathway: L-glutamate 5-semialdehyde from L-ornithine
Step 1 of 1: ornithine aminotransferase (EC 2.6.1.13). Genes: EPR50_G00212710 (A0A484C1X3)
  a 2-oxocarboxylate + L-ornithine = L-glutamate 5-semialdehyde + an L-alpha-amino acid [RHEA:13877]
  L-ornithine + 2-oxoglutarate = L-glutamate 5-semialdehyde + L-glutamate [RHEA:25160]

Sub-pathway: L-proline from L-glutamate 5-semialdehyde
Step 1 of 1: pyrroline-5-carboxylate reductase (EC 1.5.1.2). Genes: EPR50_G00157930 (A0A484CHE0), EPR50_G00102680 (A0A484D0P5)
  L-proline + NAD(+) = (S)-1-pyrroline-5-carboxylate + NADH + 2 H(+) [RHEA:14105]
  L-proline + NADP(+) = (S)-1-pyrroline-5-carboxylate + NADPH + 2 H(+) [RHEA:14109]
Step 1 of 1: pyrroline-5-carboxylate reductase (EC 1.5.1.2). Genes: EPR50_G00013800 (A0A484DK82)
  L-proline + NADP(+) = (S)-1-pyrroline-5-carboxylate + NADPH + 2 H(+) [RHEA:14109]
  L-proline + NAD(+) = (S)-1-pyrroline-5-carboxylate + NADH + 2 H(+) [RHEA:14105]

Pathway: L-proline biosynthesis (amino-acid biosynthesis) in Perca flavescens.
